Pathway: Progesterone-mediated oocyte maturation - Haliaeetus albicilla (white-tailed eagle)
KEGG pathway hald04914
Organism: Haliaeetus albicilla (white-tailed eagle) (Eukaryotes > Animals > Birds > Accipitriformes)
Derived from the reference map by orthology, which does not show that the pathway is active here.
Class: Organismal Systems > Endocrine system

Interactions and regulation (reference wiring, genes placed by orthology):
SPDYA activates CDK1.
GNAI3/GNAI1 inhibits ADCY1 group (ADCY1, ADCY5, ADCY7, ADCY8, ADCY9).
ADCY1 group is linked to PRKACB via 3',5'-Cyclic AMP.
AURKA activates CPEB4 group (CPEB4, CPEB1, CPEB3, CPEB2) by phosphorylation.
HSP90AA1/104324659 [HSP90A] activates MOS.
MOS activates MAP2K1 by phosphorylation.
MAP2K1 activates MAPK1 by phosphorylation.
MAPK1 activates RPS6KA1 group (RPS6KA1, RPS6KA3, RPS6KA6, RPS6KA2) by phosphorylation.
RPS6KA1 group activates BUB1 by phosphorylation.
BUB1 acts indirectly on MAD1L1/MAD2L1/MAD2L2.
MAD1L1/MAD2L1/MAD2L2 inhibits FZR1.
FZR1 acts indirectly on ANAPC1 group (ANAPC1, ANAPC2, CDC27, ANAPC4, ANAPC5, CDC16, ANAPC7, CDC23, ANAPC10, ANAPC13, ANAPC16).
PLK1 activates CDC25A by phosphorylation.
CDC25A activates CDK1 by dephosphorylation.
INS activates IGF1R.
IGF1R acts indirectly on PIK3R1 group (PIK3R1, PIK3R3, PIK3R2, PIK3CA, PIK3CD, PIK3CB) and KRAS.
PIK3R1 group is linked to AKT1/AKT3/104323731 [AKT] via Phosphatidylinositol-3,4,5-trisphosphate/1-Phosphatidyl-1D-myo-inositol 3,4-bisphosphate.
AKT1/AKT3/104323731 [AKT] activates PDE3B by phosphorylation.
KRAS activates BRAF/RAF1.
IGF1 activates IGF1R.
CCNB1 binds CDK1.

Genes:
PIK3R1 (104319651): phosphatidylinositol 3-kinase regulatory subunit alpha isoform X1 [K02649]
PIK3R3 (104315723): phosphatidylinositol 3-kinase regulatory subunit gamma [K02649]
PIK3R2 (104323052): LOW QUALITY PROTEIN: phosphatidylinositol 3-kinase regulatory subunit beta-like [K02649]
PIK3CA (104314241): LOW QUALITY PROTEIN: phosphatidylinositol 4,5-bisphosphate 3-kinase catalytic subunit alpha isoform [K00922; EC 2.7.1.153]
PIK3CD (104316099): phosphatidylinositol 4,5-bisphosphate 3-kinase catalytic subunit delta isoform isoform X1 [K00922; EC 2.7.1.153]
PIK3CB (104316120): phosphatidylinositol 4,5-bisphosphate 3-kinase catalytic subunit beta isoform [K00922; EC 2.7.1.153]
MAPK10 (104324418): mitogen-activated protein kinase 10-like [K04440; EC 2.7.11.24]
MAPK8 (104317444): mitogen-activated protein kinase 8 isoform X1 [K04440; EC 2.7.11.24]
MAPK9 (104317803): mitogen-activated protein kinase 9 isoform X1 [K04440; EC 2.7.11.24]
MAPK11 (104314092): mitogen-activated protein kinase 11-like [K04441; EC 2.7.11.24]
MAPK12 (104317180): mitogen-activated protein kinase 12-like [K04441; EC 2.7.11.24]
MAPK14 (104323607): mitogen-activated protein kinase 14 [K04441; EC 2.7.11.24]
MAPK13 (104323608): mitogen-activated protein kinase 13 [K04441; EC 2.7.11.24]
GNAI3 (104320070): guanine nucleotide-binding protein G(k) subunit alpha-like [K04630]
GNAI1 (104311213): guanine nucleotide-binding protein G(i) subunit alpha-1 [K04630]
ADCY1 (104319114): adenylate cyclase type 1 [K08041; EC 4.6.1.1]
ADCY5 (104317582): adenylate cyclase type 5 [K08045; EC 4.6.1.1]
ADCY7 (104320370): adenylate cyclase type 7 isoform X1 [K08047; EC 4.6.1.1]
ADCY8 (104318994): adenylate cyclase type 8 [K08048; EC 4.6.1.1]
ADCY9 (104320863): adenylate cyclase type 9 [K08049; EC 4.6.1.1]
PRKACB (104317122): cAMP-dependent protein kinase catalytic subunit beta [K04345; EC 2.7.11.11]
AURKA (104311921): aurora kinase A-like isoform X1 [K11481; EC 2.7.11.1]
CPEB4 (104312810): cytoplasmic polyadenylation element-binding protein 4 isoform X1 [K02602]
CPEB1 (104325030): LOW QUALITY PROTEIN: cytoplasmic polyadenylation element-binding protein 1 [K02602]
CPEB3 (104325482): cytoplasmic polyadenylation element-binding protein 3 [K02602]
CPEB2 (104321350): cytoplasmic polyadenylation element-binding protein 2 [K02602]
SPDYA (104321874): speedy protein A [K08694]
CDK1 (104319477): cyclin-dependent kinase 1 isoform X1 [K02087; EC 2.7.11.22, 2.7.11.23]
CCNA2 (104311794): cyclin-A2 [K06627]
CCNA1 (104325544): cyclin-A1 [K06627]
MOS (104323051): proto-oncogene serine/threonine-protein kinase mos [K04367; EC 2.7.11.1]
104324659: heat shock protein HSP 90-beta isoform X1 [K04079]
HSP90AA1 (104318183): heat shock protein HSP 90-alpha [K04079]
MAP2K1 (104322861): dual specificity mitogen-activated protein kinase kinase 1 [K04368; EC 2.7.12.2]
MAPK1 (104319172): LOW QUALITY PROTEIN: mitogen-activated protein kinase 1-like [K04371; EC 2.7.11.24]
RPS6KA1 (104313065): ribosomal protein S6 kinase alpha-1 [K04373; EC 2.7.11.1]
RPS6KA3 (104315310): ribosomal protein S6 kinase alpha-3 [K04373; EC 2.7.11.1]
RPS6KA6 (104310910): ribosomal protein S6 kinase alpha-6 isoform X1 [K04373; EC 2.7.11.1]
RPS6KA2 (104322783): ribosomal protein S6 kinase alpha-2 [K04373; EC 2.7.11.1]
CCNB1 (104310543): G2/mitotic-specific cyclin-B1 [K05868]
CCNB2 (104312168): G2/mitotic-specific cyclin-B2 [K21770]
PLK1 (104315793): serine/threonine-protein kinase PLK1 [K06631; EC 2.7.11.21]
CDC25A (104321484): M-phase inducer phosphatase 1 [K06645; EC 3.1.3.48]
INS (104319005): insulin [K04526]
IGF1 (104314428): insulin-like growth factor I [K05459]
IGF1R (104317439): insulin-like growth factor 1 receptor [K05087; EC 2.7.10.1]
AKT1 (104310858): RAC-alpha serine/threonine-protein kinase [K04456; EC 2.7.11.1]
AKT3 (104317107): RAC-gamma serine/threonine-protein kinase [K04456; EC 2.7.11.1]
104323731: LOW QUALITY PROTEIN: RAC-beta serine/threonine-protein kinase-like [K04456; EC 2.7.11.1]
PDE3B (104320455): LOW QUALITY PROTEIN: cGMP-inhibited 3',5'-cyclic phosphodiesterase B [K13296; EC 3.1.4.17]
KRAS (104323482): GTPase KRas [K07827]
BRAF (104325106): serine/threonine-protein kinase B-raf [K04365; EC 2.7.11.1]
RAF1 (104321152): RAF proto-oncogene serine/threonine-protein kinase isoform X1 [K04366; EC 2.7.11.1]
BUB1 (104313858): mitotic checkpoint serine/threonine-protein kinase BUB1 [K02178; EC 2.7.11.1]
MAD1L1 (104321318): mitotic spindle assembly checkpoint protein MAD1-like [K06679]
MAD2L1 (104311588): mitotic spindle assembly checkpoint protein MAD2A [K02537]
MAD2L2 (104310605): mitotic spindle assembly checkpoint protein MAD2B [K13728]
FZR1 (104314574): fizzy-related protein homolog [K03364]
ANAPC1 (104319941): anaphase-promoting complex subunit 1 [K03348]
ANAPC2 (104325994): anaphase-promoting complex subunit 2 [K03349]
CDC27 (104319258): LOW QUALITY PROTEIN: cell division cycle protein 27 homolog [K03350]
ANAPC4 (104315387): anaphase-promoting complex subunit 4 [K03351]
ANAPC5 (104316781): LOW QUALITY PROTEIN: anaphase-promoting complex subunit 5 [K03352]
CDC16 (104317021): cell division cycle protein 16 homolog [K03353]
ANAPC7 (104323597): anaphase-promoting complex subunit 7 [K03354]
CDC23 (104323097): cell division cycle protein 23 homolog [K03355]
ANAPC10 (104315403): anaphase-promoting complex subunit 10 [K03357]
ANAPC13 (104320754): anaphase-promoting complex subunit 13 [K12456]
ANAPC16 (104315243): anaphase-promoting complex subunit 16 [K25229]
